# Cell cycle organisation > DNA replication > telomere replication > telomere integrity maintenance complex > component CTC1

Organism: Chenopodium quinoa
Source: MapMan bin assignment (PLAZA 5.0)

Genes assigned to this bin (1):
- AUR62031379

Identifier: 13.2.5.2.3
Parent bin: Cell cycle organisation > DNA replication > telomere replication > telomere integrity maintenance complex
